Lipoprotein biosynthesis (diacylglyceryl transfer) in Nitrosococcus oceani ATCC 19707

Class: Protein modification. Proteins placed by automatic annotation (unreviewed entries).

Member: phosphatidylglycerol--prolipoprotein diacylglyceryl transferase (EC 2.5.1.145). Genes: lgt (Noc_0233, Q3JEI3)
  L-cysteinyl-[prolipoprotein] + a 1,2-diacyl-sn-glycero-3-phospho-(1'-sn-glycerol) = an S-1,2-diacyl-sn-glyceryl-L-cysteinyl-[prolipoprotein] + sn-glycerol 1-phosphate + H(+) [RHEA:56712]
